Organism: Vreelandella hamiltonii. Proteins placed by automatic annotation (unreviewed entries).

Sub-pathway: (S)-malate from isocitrate
Step 2 of 2: malate synthase (EC 2.3.3.9). Genes: glcB (GCM10007157_26030, A0A8H9I4C6)
  glyoxylate + acetyl-CoA + H2O = (S)-malate + CoA + H(+) [RHEA:18181]

Pathway: glyoxylate cycle (carbohydrate metabolism) in Vreelandella hamiltonii.
